Thiamine diphosphate biosynthesis in Pseudochrobactrum saccharolyticum

Class: Cofactor biosynthesis. Proteins placed by automatic annotation (unreviewed entries).

Sub-pathway: 4-methyl-5-(2-phosphoethyl)-thiazole from 5-(2-hydroxyethyl)-4-methylthiazole
Step 1 of 1: hydroxyethylthiazole kinase (EC 2.7.1.50). Genes: thiM (HNQ68_001913, A0A7W8AJ85)
  5-(2-hydroxyethyl)-4-methylthiazole + ATP = 4-methyl-5-(2-phosphooxyethyl)-thiazole + ADP + H(+) [RHEA:24212]

Sub-pathway: thiamine phosphate from 4-amino-2-methyl-5-diphosphomethylpyrimidine and 4-methyl-5-(2-phosphoethyl)-thiazole
Step 1 of 1: thiamine phosphate synthase (EC 2.5.1.3). Genes: thiE (HNQ68_001914, A0A7W8ALQ0)
  2-(2-carboxy-4-methylthiazol-5-yl)ethyl phosphate + 4-amino-2-methyl-5-(diphosphooxymethyl)pyrimidine + 2 H(+) = thiamine phosphate + CO2 + diphosphate [RHEA:47848]
  2-[(2R,5Z)-2-carboxy-4-methylthiazol-5(2H)-ylidene]ethyl phosphate + 4-amino-2-methyl-5-(diphosphooxymethyl)pyrimidine + 2 H(+) = thiamine phosphate + CO2 + diphosphate [RHEA:47844]
  4-methyl-5-(2-phosphooxyethyl)-thiazole + 4-amino-2-methyl-5-(diphosphooxymethyl)pyrimidine + H(+) = thiamine phosphate + diphosphate [RHEA:22328]

Not placed at a step:
Other members. Genes: HNQ68_001915 (A0A7W8AK82)
